Thiamine metabolism in Lactobacillus parabuchneri FAM21829
Subsystem of AGORA2 Lactobacillus parabuchneri FAM21829, a genome-scale metabolic model of Lactobacillus parabuchneri FAM21829, version 2.01. It holds 7 reactions and 15 genes.
Reactions are grouped by the subsystem they have in other AGORA2 strains.

reaction | equation | compartment | EC | gene rule | PMID
thiazole phosphate synthesis | ATP + L-cysteine + 1-deoxy-D-xylulose 5-phosphate + L-tyrosine → 4-Hydroxy-benzyl alcohol + 4-Methyl-5-(2-phosphoethyl)-thiazole + L-alanine + AMP + CO2 + H2O + H+ + Diphosphate | cytoplasm | - | FAM21829_RS05155 and (FAM21829_RS11750 or FAM21829_RS00360) and unknown genes and FAM21829_RS05165 and FAM21829_RS05160 | -
thiamine-phosphate diphosphorylase | 2-Methyl-4-amino-5-hydroxymethylpyrimidine diphosphate + 4-Methyl-5-(2-phosphoethyl)-thiazole + H+ → Diphosphate + Thiamin monophosphate | cytoplasm | 2.5.1.3 | FAM21829_RS05170 or FAM21829_RS01420 | -
Thiamin Pyrophosphokinase (Ec 2.7.6.2) | ATP + Thiamin → AMP + H+ + Thiamine diphosphate | cytoplasm | 2.7.6.2 | FAM21829_RS10575 | -
thiaminase | H2O + Thiamin → 4-Amino-5-hydroxymethyl-2-methylpyrimidine + 4-Methyl-5-(2-hydroxyethyl)-thiazole + H+ | cytoplasm | 3.5.99.2 | FAM21829_RS01810 or FAM21829_RS01205 or FAM21829_RS04715 or FAM21829_RS01340 | -
hydroxymethylpyrimidine kinase (ATP) | 4-Amino-5-hydroxymethyl-2-methylpyrimidine + ATP → 4-Amino-2-methyl-5-phosphomethylpyrimidine + ADP + H+ | cytoplasm | 2.7.1.49 | FAM21829_RS05810 or FAM21829_RS01425 | -
phosphomethylpyrimidine kinase | 4-Amino-2-methyl-5-phosphomethylpyrimidine + ATP → 2-Methyl-4-amino-5-hydroxymethylpyrimidine diphosphate + ADP | cytoplasm | 2.7.4.7 | FAM21829_RS05810 or FAM21829_RS01425 | -
hydroxyethylthiazole kinase | 4-Methyl-5-(2-hydroxyethyl)-thiazole + ATP → 4-Methyl-5-(2-phosphoethyl)-thiazole + ADP + H+ | cytoplasm | 2.7.1.50 | FAM21829_RS01430 | -